Pyridoxal 5'-phosphate salvage in Chitinophaga lutea

Class: Cofactor metabolism. Proteins placed by automatic annotation (unreviewed entries).

Sub-pathway: pyridoxal 5'-phosphate from pyridoxine 5'-phosphate
Step 1 of 1: pyridoxal 5'-phosphate synthase (EC 1.4.3.5). Genes: pdxH (EGT74_09605, A0A3N4Q4A4)
  pyridoxine 5'-phosphate + O2 = pyridoxal 5'-phosphate + H2O2 [RHEA:15149]
  pyridoxamine 5'-phosphate + O2 + H2O = pyridoxal 5'-phosphate + H2O2 + NH4(+) [RHEA:15817]
